# Protein homeostasis > proteolysis > cysteine-type peptidase activities > C97-class peptidase (PPPDE)

Organism: Chenopodium quinoa
Source: MapMan bin assignment (PLAZA 5.0)

Genes assigned to this bin (17):
- AUR62011077
- LOC110728116 (desumoylating isopeptidase 1-like)
- LOC110686385 (deSI-like protein At4g17486)
- LOC110730333 (deSI-like protein At4g17486)
- LOC110732383 (deSI-like protein At4g17486)
- LOC110729596 (deSI-like protein At4g17486)
- LOC110698496 (deSI-like protein At4g17486)
- AUR62038195
- AUR62031416
- AUR62038070
- AUR62038069
- LOC110711249 (deSI-like protein At4g17486)
- LOC110705053 (deSI-like protein At4g17486)
- LOC110731850 (desumoylating isopeptidase 1-like)
- AUR62012458
- AUR62033459
- AUR62031582

Identifier: 19.4.1.7
Parent bin: Protein homeostasis > proteolysis > cysteine-type peptidase activities
